L-leucine biosynthesis in Pseudooceanicola albus

Class: Amino-acid biosynthesis. Proteins placed by automatic annotation (unreviewed entries).

Sub-pathway: L-leucine from 3-methyl-2-oxobutanoate
Step 1 of 4: 2-isopropylmalate synthase (EC 2.3.3.13). Genes: leuA (GR170_10535, A0A6L7G1N6)
  3-methyl-2-oxobutanoate + acetyl-CoA + H2O = (2S)-2-isopropylmalate + CoA + H(+) [RHEA:21524]
Step 2 of 4: 3-isopropylmalate dehydratase (EC 4.2.1.33). Genes: leuD (GR170_21870, A0A6L7G9X9), leuC (GR170_21860, A0A6L7GB36)
  (2R,3S)-3-isopropylmalate = (2S)-2-isopropylmalate [RHEA:32287]
Step 3 of 4: 3-isopropylmalate dehydrogenase (EC 1.1.1.85). Genes: leuB (GR170_21885, A0A6L7G8V2)
  (2R,3S)-3-isopropylmalate + NAD(+) = 4-methyl-2-oxopentanoate + CO2 + NADH [RHEA:32271]
Step 4 of 4: branched-chain-amino-acid transaminase (EC 2.6.1.42). Genes: ilvE (GR170_02320, A0A6L7FZX4)
  L-isoleucine + 2-oxoglutarate = (S)-3-methyl-2-oxopentanoate + L-glutamate [RHEA:24801]
  L-leucine + 2-oxoglutarate = 4-methyl-2-oxopentanoate + L-glutamate [RHEA:18321]
  L-valine + 2-oxoglutarate = 3-methyl-2-oxobutanoate + L-glutamate [RHEA:24813]
